Carbohydrate-active enzymes of one genome, by CAZy family (locus or protein name [GenBank protein]).
Glycoside Hydrolases (GH) in 6 proteins; GlycosylTransferases (GT) in 18 proteins; Carbohydrate Esterases (CE) in 2 proteins; Carbohydrate-Binding Modules (CBM) in 2 proteins

GH3 (1): AOB54_04550 (NagZ) [WVN42647.1]
GH23 (2): AOB54_00305 [WVN41865.1]; AOB54_02975 [WVN42357.1]
GH23+CBM50 (1): AOB54_03720 [WVN42495.1]
GH102 (1): AOB54_00975 [WVN41990.1]
GH103 (1): AOB54_07530 [WVN41329.1]
GT2 (1): AOB54_01335 [WVN42051.1]
GT4 (2): AOB54_07300 [WVN41291.1]; AOB54_01815 [WVN42144.1]
GT4+CE4 (1): AOB54_01345 [WVN42053.1]
GT9 (3): AOB54_08975 (WaaF) [WVN42818.1]; AOB54_01330 [WVN42050.1]; AOB54_08100 (WaaC) (fragment) [WVN41433.1]
GT19 (1): AOB54_05210 (LpxB) [WVN40916.1]
GT28 (1): AOB54_09255 (MurG) [WVN41647.1]
GT30 (1): AOB54_08095 [WVN41432.1]
GT32 (1): AOB54_01320 [WVN42048.1]
GT51 (2): AOB54_04195 (MtgA) [WVN42582.1]; AOB54_09480 [WVN41688.1]
GT104 (1): AOB54_01425 (EarP) (fragment) [WVN42069.1]
GT119 (2): AOB54_09260 [WVN41648.1]; AOB54_00215 (RodA) (fragment) [WVN42834.1]
GTnc (2): AOB54_06585 [WVN41160.1]; AOB54_01795 [WVN42140.1]
CE11 (1): AOB54_09220 (LpxC) [WVN41640.1]
CBM50 (1): AOB54_07635 [WVN41347.1]

Name of this entry: beta proteobacterium MWH-UniP1.